5-phospho-alpha-D-ribose 1-diphosphate biosynthesis in Novipirellula galeiformis

Class: Metabolic intermediate biosynthesis. Proteins placed by automatic annotation (unreviewed entries).

Sub-pathway: 5-phospho-alpha-D-ribose 1-diphosphate from D-ribose 5-phosphate (route I)
Step 1 of 1: ribose-phosphate diphosphokinase (EC 2.7.6.1). Genes: prs (Pla52o_54550, A0A5C6BZI7)
  D-ribose 5-phosphate + ATP = 5-phospho-alpha-D-ribose 1-diphosphate + AMP + H(+) [RHEA:15609]
